A KEGG organism pathway
Organism: Xanthomonas bundabergensis (Prokaryotes > Bacteria > other Gammaproteobacteria > Xanthomonas)
Projected from a reference pathway through KEGG orthologs, so not all of it need apply to this organism.
Only part of this genome's gene assignments is listed here.

Genes:
* sbcB (AB3X10_10210): exodeoxyribonuclease I [K01141; EC 3.1.11.1]
* ligA (AB3X10_10350): DNA ligase (NAD+) [K01972; EC 6.5.1.2]
* dnaE (AB3X10_08245): DNA polymerase III subunit alpha [K02337; EC 2.7.7.7]
* dnaN (AB3X10_00010): DNA polymerase III subunit beta [K02338; EC 2.7.7.7]
* holA (AB3X10_15190): DNA polymerase III subunit delta [K02340; EC 2.7.7.7]
* dnaQ (AB3X10_17135): DNA polymerase III subunit epsilon [K02342; EC 2.7.7.7]
* dnaX (AB3X10_17060): DNA polymerase III subunit gamma/tau [K02343; EC 2.7.7.7]
* mutS (AB3X10_15785): DNA mismatch repair protein MutS [K03555]
* mutL (AB3X10_09455): DNA mismatch repair protein MutL [K03572]
* xseA (AB3X10_09430): exodeoxyribonuclease VII large subunit [K03601; EC 3.1.11.6]
* uvrD (AB3X10_22405): DNA helicase II [K03657; EC 5.6.2.4]
* recJ (AB3X10_12320): single-stranded-DNA-specific exonuclease [K07462; EC 3.1.-.-]

The pathway described above: Mismatch repair - Xanthomonas bundabergensis
KEGG pathway xbn03430
Class: Genetic Information Processing > Replication and repair
